Thiamine diphosphate biosynthesis in Levilactobacillus bambusae

Class: Cofactor biosynthesis. Proteins placed by automatic annotation (unreviewed entries).

Sub-pathway: 4-methyl-5-(2-phosphoethyl)-thiazole from 5-(2-hydroxyethyl)-4-methylthiazole
Step 1 of 1: hydroxyethylthiazole kinase (EC 2.7.1.50). Genes: thiM (DCM90_09835, A0A2V1MXG0), thiM (DCM90_06840, A0A2V1MY71)
  5-(2-hydroxyethyl)-4-methylthiazole + ATP = 4-methyl-5-(2-phosphooxyethyl)-thiazole + ADP + H(+) [RHEA:24212]

Sub-pathway: thiamine phosphate from 4-amino-2-methyl-5-diphosphomethylpyrimidine and 4-methyl-5-(2-phosphoethyl)-thiazole
Step 1 of 1: thiamine phosphate synthase (EC 2.5.1.3). Genes: thiE (DCM90_06830, A0A2V1N098)
  4-methyl-5-(2-phosphooxyethyl)-thiazole + 4-amino-2-methyl-5-(diphosphooxymethyl)pyrimidine + H(+) = thiamine phosphate + diphosphate [RHEA:22328]
  2-[(2R,5Z)-2-carboxy-4-methylthiazol-5(2H)-ylidene]ethyl phosphate + 4-amino-2-methyl-5-(diphosphooxymethyl)pyrimidine + 2 H(+) = thiamine phosphate + CO2 + diphosphate [RHEA:47844]
  2-(2-carboxy-4-methylthiazol-5-yl)ethyl phosphate + 4-amino-2-methyl-5-(diphosphooxymethyl)pyrimidine + 2 H(+) = thiamine phosphate + CO2 + diphosphate [RHEA:47848]
Step 1 of 1: thiamine phosphate synthase (EC 2.5.1.3). Genes: DCM90_09830 (A0A2V1MVU9)
  4-methyl-5-(2-phosphooxyethyl)-thiazole + 4-amino-2-methyl-5-(diphosphooxymethyl)pyrimidine + H(+) = thiamine phosphate + diphosphate [RHEA:22328]
  2-(2-carboxy-4-methylthiazol-5-yl)ethyl phosphate + 4-amino-2-methyl-5-(diphosphooxymethyl)pyrimidine + 2 H(+) = thiamine phosphate + CO2 + diphosphate [RHEA:47848]
  2-[(2R,5Z)-2-carboxy-4-methylthiazol-5(2H)-ylidene]ethyl phosphate + 4-amino-2-methyl-5-(diphosphooxymethyl)pyrimidine + 2 H(+) = thiamine phosphate + CO2 + diphosphate [RHEA:47844]

Not placed at a step:
Member: tRNA uracil 4-sulfurtransferase (EC 2.8.1.4). Genes: thiI (DCM90_08940, A0A2V1MX06)
  [ThiI sulfur-carrier protein]-S-sulfanyl-L-cysteine + a uridine in tRNA + 2 reduced [2Fe-2S]-[ferredoxin] + ATP + H(+) = [ThiI sulfur-carrier protein]-L-cysteine + a 4-thiouridine in tRNA + 2 oxidized [2Fe-2S]-[ferredoxin] + AMP + diphosphate [RHEA:24176]
  [ThiS sulfur-carrier protein]-C-terminal Gly-Gly-AMP + S-sulfanyl-L-cysteinyl-[cysteine desulfurase] + AH2 = [ThiS sulfur-carrier protein]-C-terminal-Gly-aminoethanethioate + L-cysteinyl-[cysteine desulfurase] + A + AMP + 2 H(+) [RHEA:43340]
Member: aminopyrimidine aminohydrolase (EC 3.5.99.2). Genes: tenA (DCM90_03850, A0A2V1MYN1)
  4-amino-5-aminomethyl-2-methylpyrimidine + H2O = 4-amino-5-hydroxymethyl-2-methylpyrimidine + NH4(+) [RHEA:31799]
  thiamine + H2O = 5-(2-hydroxyethyl)-4-methylthiazole + 4-amino-5-hydroxymethyl-2-methylpyrimidine + H(+) [RHEA:17509]
